Organism: Triticum urartu
Source: WheataCyc enzyme list, placed on PMN pathways by enzyme name (computationally predicted pathway/genome database)

Reactions in order:
1. S-adenosyl-L-methionine + H+ => S-adenosyl 3-(methylsulfanyl)propylamine + CO2 (EC 4.1.1.50)
   enzyme: S-adenosylmethionine decarboxylase, encoded by TuG1812S0000959300.01, TuG1812G0600002257.01, TuG1812G0100000343.01, TuG1812G0100000346.01, TuG1812G0500002526.01, TuG1812G0200003988.01
2. putrescine + S-adenosyl 3-(methylsulfanyl)propylamine => H+ + spermidine + S-methyl-5'-thioadenosine (EC 2.5.1.16)
   enzyme: spermidine synthase, encoded by TuG1812G0700002805.01, TuG1812G0700002808.01, TuG1812G0700003793.01, TuG1812G0500002058.01

Genes (10): TuG1812S0000959300.01, TuG1812G0600002257.01, TuG1812G0100000343.01, TuG1812G0100000346.01, TuG1812G0500002526.01, TuG1812G0200003988.01, TuG1812G0700002805.01, TuG1812G0700002808.01, TuG1812G0700003793.01, TuG1812G0500002058.01

This is the pathway spermidine biosynthesis I

Identifier: BSUBPOLYAMSYN-PWY
Synonyms: arginine degradation to spermidine; spermidine biosynthesis
Pathway class: Spermidine Biosynthesis
Part of: L-methionine salvage cycle I (bacteria and plants); superpathway of polyamine biosynthesis II; superpathway of polyamine biosynthesis
Linked pathways: putrescine -> putrescine biosynthesis I -> putrescine biosynthesis III; S-adenosyl-L-methionine -> S-adenosyl-L-methionine biosynthesis
Evidence in the reference record: experimental

Summary (from the reference record of this pathway):
General Information: The polyamines (the most common of which are putrescine, spermidine and spermine) are a group of positively charged organic polycations that are involved in many biological processes, including binding to nucleic acids, stabilizing membranes, and stimulating several enzymes. In plants, polyamines have been involved in senescence and morphogenesis [PMID 11537482]. Their specific molecular functions in vivo are however not yet fully understood. putrescine and spermidine are found in all life forms, and spermine is found mostly in eukaryotes. spermidine is formed by the addition of a propylamine moiety to putrescine, catalyzed by an aminopropyltransferase termed spermidine synthase. The propylamine group is transferred from S-adenosyl 3-(methylthio)propylamine, which is produced by the action of the pyruvoyl-containing enzyme adenosylmethionine decarboxylase. The other product of the aminopropyltransferase reaction is S-methyl-5'-thioadenosine (MTA), which is recycled back to L-methionine.
